Cysteine Metabolism in Anaplasma marginale str Florida
Subsystem of EMBL GEMs Anaplasma marginale str Florida, a genome-scale metabolic model of Anaplasma marginale str Florida. It holds 10 reactions and 9 genes.
The model file names no subsystems; reactions are grouped by the subsystem or pathway that their identifiers have in BiGG, VMH, KEGG or MetaCyc, so a group may be only a fragment of its pathway.

1. Cysteine synthase  Thiosulfate (AHSERL4), EC 2.5.1.47, 2.5.1.49, 4.2.99.8
   O-Acetyl-L-serine + Reduced thioredoxin + Thiosulfate ⇌ Acetate + L-Cysteine + H+ + Sulfite + Oxidized thioredoxin  (cytosol)

2. Cysteine desulfurase (CYSDSF)
   L-Cysteine → L-Alanine + Sulfur  (cytosol)
   Genes: WP_012658969.1

3. Sulfite reductase  NADPH2 (SULR), EC 1.8.1.2
   5 H+ + 3 NADPH + Sulfite → 3 H2O + Hydrogen sulfide + 3 NADP+  (cytosol)

4. Alanyl aminopeptidase (cys-gly) (AMPTASECG), EC 3.4.13.18
   Cys-Gly + H2O → L-Cysteine + Glycine  (cytosol)
   Genes: WP_010265686.1 or WP_012658969.1

5. Sulfate adenyltransferase (SADT2), EC 2.7.7.4
   ATP + GTP + H2O + Sulfate → Adenosine 5'-phosphosulfate + GDP + Phosphate + Diphosphate  (cytosol)
   Genes: WP_011114180.1

6. Adenylyl-sulfate kinase (ADSK), EC 2.7.1.25
   Adenosine 5'-phosphosulfate + ATP → ADP + H+ + 3'-Phosphoadenylyl sulfate  (cytosol)

7. Phosphoadenylyl-sulfate reductase (thioredoxin) (PAPSR), EC 1.8.4.8
   3'-Phosphoadenylyl sulfate + Reduced thioredoxin → 2 H+ + Adenosine 3',5'-bisphosphate + Sulfite + Oxidized thioredoxin  (cytosol)
   Genes: WP_010266982.1

8. 3',5'-bisphosphate nucleotidase (BPNT), EC 3.1.3.7
   H2O + Adenosine 3',5'-bisphosphate → AMP + Phosphate  (cytosol)
   Genes: WP_010267422.1

9. Phosphoadenylyl-sulfate reductase (glutaredoxin) (PAPSR2), EC 1.8.4.8
   Glutaredoxin (reduced) + 3'-Phosphoadenylyl sulfate → Glutaredoxin (oxidized) + 2 H+ + Adenosine 3',5'-bisphosphate + Sulfite  (cytosol)
   Genes: WP_010265991.1 or WP_010269432.1

10. O-acetyl-L-serine sulfhydrylase (SLCYSS), EC 2.5.1.47
   O-Acetyl-L-serine + Thiosulfate → Acetate + S-Sulfo-L-cysteine  (cytosol)
   Genes: WP_011114094.1 or WP_041659993.1